Organism: Clostridium sulfidigenes. Proteins placed by automatic annotation (unreviewed entries).

Member: glucosamine-1-phosphate N-acetyltransferase (EC 2.3.1.157); UDP-N-acetylglucosamine diphosphorylase (EC 2.7.7.23). Genes: glmU (IO99_09185, A0A084JC53)
  alpha-D-glucosamine 1-phosphate + acetyl-CoA = N-acetyl-alpha-D-glucosamine 1-phosphate + CoA + H(+) [RHEA:13725]
  N-acetyl-alpha-D-glucosamine 1-phosphate + UTP + H(+) = UDP-N-acetyl-alpha-D-glucosamine + diphosphate [RHEA:13509]

Pathway: LPS lipid A biosynthesis (bacterial outer membrane biogenesis) in Clostridium sulfidigenes.
